Lipopolysaccharide Biosynthesis (SMP0405665)

Organism: Prevotella bivia DSM 20514
Category: Metabolite Pathway / Metabolic
Propagated by homology from SMP0000851

Description:
E. coli lipid A is synthesized on the cytoplasmic surface of the inner membrane. Starting with either the fructose 6-phosphate produced by glycolysis and pyruvate dehydrogenase or obtained from the interaction with D-fructose interacting with a mannose PTS permease. Fructose 6-phosphate interacts with L-glutamine through a D-fructose-6-phosphate aminotransferase resulting into a L-glutamic acid and a glucosamine 6-phosphate. The latter compound is isomerized through a phosphoglucosamine mutase resulting a glucosamine 1-phosphate. This compound is acetylated, interacting with acetyl-CoA through a bifunctional protein glmU resulting in a Coenzyme A, hydrogen ion and N-acetyl-glucosamine 1-phosphate. The latter interacts with UTP and hydrogen ion through the bifunctional protein glmU resulting in a pyrophosphate and a UDP-N-acetylglucosamine. UDP-N-acetylglucosamine iinteracts with (3R)-3-hydroxymyristoyl-[acp] through an UDP-N-acetylglucosamine acyltransferase resulting in a holo-[acp] and a UDP-3-O[(3R)-3-hydroxymyristoyl]-N-acetyl-alpha-D-glucosamine. The latter continues and reacts with water through UDP-3-O-acyl-N-acetylglucosamine deacetylase resulting in an acetic acid and UDP-3-O-(3-hydroxymyristoyl)-α-D-glucosamine. The latter compound interacts with (3R)-3-hydroxymyristoyl-[acp] through UDP-3-O-(R-3-hydroxymyristoyl)-glucosamine N-acyltransferase releasing a hydrogen ion, a holo-acp and UDP-2-N,3-O-bis[(3R)-3-hydroxytetradecanoyl]-α-D-glucosamine. The latter compound is hydrolase by interacting with water and a UDP-2,3-diacylglucosamine hydrolase resulting in UMP, hydrogen ion and 2,3-bis[(3R)-3-hydroxymyristoyl]-α-D-glucosaminyl 1-phosphate. The latter interacts with a UDP-2-N,3-O-bis[(3R)-3-hydroxytetradecanoyl]-α-D-glucosamine through a lipid A disaccharide synthase resulting in a release of UDP, hydrogen ion and a lipid A disaccharide. The lipid A disaccharide is phosphorylated by an ATP mediated tetraacyldisaccharide 4'-kinase resulting in the release of hydrogen ion and lipid IVA. A D-ribulose 5-phosphate is isomerized with D-arabinose 5-phosphate isomerase 2 resulting in a D-arabinose 5-phosphate. D-arabinose 5-phosphate interacts with water and phosphoenolpyruvic acid through a 3-deoxy-D-manno-octulosonate 8-phosphate synthase resulting in the release of phosphate and 3-deoxy-D-manno-octulosonate 8-phosphate. This compound interacts with water through a 3-deoxy-D-manno-octulosonate 8-phosphate phosphatase thus releasing a phosphate and a 3-deoxy-D-manno-octulosonate. The latter compound interacts with CTP through a 3-deoxy-D-manno-octulosonate cytidylyltransferase resulting in a pyrophosphate and CMP-3-deoxy-α-D-manno-octulosonate. CMP-3-deoxy-α-D-manno-octulosonate and lipid IVA interact with each other through a KDO transferase resulting in CMP, hydrogen ion and alpha-Kdo-(2-->6)-lipid IVA. The latter compound reacts with CMP-3-deoxy-α-D-manno-octulosonate through a KDO transferase resulting in a CMP, hydrogen ion, and a a-Kdo-(2->4)-a-Kdo-(2->6)-lipid IVA. The latter compound can either react with a palmitoleoyl-acp through a palmitoleoyl acyltransferase resulting in the release of a holo-acyl carriere protein and a Kdo2-palmitoleoyl-lipid IVa which in turn reacts with a myristoyl-acp through a myristoyl-acp dependent acyltransferase resulting in a release of a holo-acp and a Kdo2-lipid A, cold adapted, or it can interact with a dodecanoyl-[acp] lauroyl acyltransferase resulting in a holo-[acp] and a (KDO)2-(lauroyl)-lipid IVA. The latter compound reacts with a myristoyl-[acp] through a myristoyl-acyl carrier protein (ACP)-dependent acyltransferase resulting in a holo-[acp], (KDO)2-lipid A. The latter compound reacts with ADP-L-glycero-beta-D-manno-heptose through ADP-heptose:LPS heptosyltransferase I resulting hydrogen ion, ADP, heptosyl-KDO2-lipid A. The latter compound interacts with ADP-L-glycero-beta-D-manno-heptose through ADP-heptose:LPS heptosyltransferase II resulting in ADP, hydrogen ion and (heptosyl)2-Kdo2-lipid A. The latter compound UDP-glucose interacts with (heptosyl)2-Kdo2-lipid A resulting in UDP, hydrogen ion and glucosyl-(heptosyl)2-Kdo2-lipid A. Glucosyl-(heptosyl)2-Kdo2-lipid A (Escherichia coli) is phosphorylated through an ATP-mediated lipopolysaccharide core heptose (I) kinase resulting in ADP, hydrogen ion and glucosyl-(heptosyl)2-Kdo2-lipid A-phosphate. The latter compound interacts with ADP-L-glycero-beta-D-manno-heptose through a lipopolysaccharide core heptosyl transferase III resulting in ADP, hydrogen ion, and glucosyl-(heptosyl)3-Kdo2-lipid A-phosphate. The latter compound is phosphorylated through an ATP-driven lipopolysaccharide core heptose (II) kinase resulting in ADP, hydrogen ion and glucosyl-(heptosyl)3-Kdo2-lipid A-bisphosphate. The latter compound interacts with UDP-alpha-D-galactose through a UDP-D-galactose:(glucosyl)lipopolysaccharide-1,6-D-galactosyltransferase resulting in a UDP, a hydrogen ion and a galactosyl-glucosyl-(heptosyl)3-Kdo2-lipid A-bisphosphate. The latter compound interacts with UDP-glucose through a (glucosyl)LPS α-1,3-glucosyltransferase resulting in a hydrogen ion, a UDP and galactosyl-(glucosyl)2-(heptosyl)3-Kdo2-lipid A-bisphosphate. This compound then interacts with UDP-glucose through a UDP-glucose:(glucosyl)LPS α-1,2-glucosyltransferase resulting in UDP, a hydrogen ion and galactosyl-(glucosyl)3-(heptosyl)3-Kdo2-lipid A-bisphosphate. This compound then interacts with ADP-L-glycero-beta-D-manno-heptose through a lipopolysaccharide core biosynthesis; heptosyl transferase IV; probably hexose transferase resulting in a Lipid A-core. A lipid A-core is then exported into the periplasmic space by a lipopolysaccharide ABC transporter. The lipid A-core is then flipped to the outer surface of the inner membrane by the ATP-binding cassette (ABC) transporter, MsbA. An additional integral membrane protein, YhjD, has recently been implicated in LPS export across the IM. The smallest LPS derivative that supports viability in E. coli is lipid IVA. However, it requires mutations in either MsbA or YhjD, to suppress the normally lethal consequence of an incomplete lipid A . Recent studies with deletion mutants implicate the periplasmic protein LptA, the cytosolic protein LptB, and the IM proteins LptC, LptF, and LptG in the subsequent transport of nascent LPS to the outer membrane (OM), where the LptD/LptE complex flips LPS to the outer surface.

Reactions among these elements:
1. 3-deoxy-D-manno-octulosonate 8-phosphate 	 + Water => Phosphate + 3-deoxy-D-manno-octulosonate; catalysed by 3-deoxy-D-manno-octulosonate 8-phosphate phosphatase
2. lipid A disaccharide 	 + Adenosine triphosphate => Adenosine diphosphate + Hydrogen Ion + lipid IVA; catalysed by tetraacyldisaccharide 4'-kinase
3. Glucosamine 6-phosphate <=> Glucosamine-1P; catalysed by phosphoglucosamine mutase
4. UDP-3-O-[(3R)-3-hydroxymyristoyl]-N-acetyl-α-D-glucosamine + Water => Acetic acid + UDP-3-O-(3-hydroxymyristoyl)-α-D-glucosamine; catalysed by UDP-3-O-acyl-N-acetylglucosamine deacetylase

Proteins:
Uncharacterized protein; UDP-3-O-acyl-N-acetylglucosamine deacetylase; Lipid-A-disaccharide synthase; 3-deoxy-8-phosphooctulonate synthase; 3-deoxy-D-manno-octulosonate 8-phosphate phosphatase; 3-deoxy-manno-octulosonate cytidylyltransferase; 3-deoxy-D-manno-octulosonic acid transferase; Putative uncharacterized protein; Phosphoribosylaminoimidazole-succinocarboxamide synthase; Phosphoglucosamine mutase; O-acyltransferase; UDP-3-O-acylglucosamine N-acyltransferase; Tetraacyldisaccharide 4'-kinase; Valine--tRNA ligase; GDP-L-fucose synthase; NADH-quinone oxidoreductase subunit B; Pyruvate dehydrogenase

Genes in the diagram:
PrebiDRAFT_0867, PrebiDRAFT_0714, PrebiDRAFT_1700, PrebiDRAFT_0689

Compounds and other labels in the diagram:
(3R)-3-hydroxymyristoyl-[acp] ; (heptosyl)2-Kdo2-lipid A; (KDO)2-(lauroyl)-lipid IVA; (KDO)2-lipid A; 1,2-Diacyl-sn-glycerol (didodecanoyl, n-C12:0); 2,3-bis[(3R)-3-hydroxymyristoyl]-α-D-glucosaminyl 1-phosphate; 3-deoxy-D-manno-octulosonate; 3-deoxy-D-manno-octulosonate 8-phosphate 	; a-Kdo-(2->4)-a-Kdo-(2->6)-lipid IVA; Acetic acid; Acetyl-CoA; Adenosine diphosphate; Adenosine triphosphate; ADP-L-glycero-β-D-manno-heptose; a holo-[acyl-carrier protein]; CMP-3-deoxy-α-D-manno-octulosonate 	; Coenzyme A; Cytidine monophosphate; Cytidine triphosphate; D-Arabinose 5-phosphate; D-Fructose; D-Ribulose 5-phosphate; dodecanoyl-[acp] ; Fructose 6-phosphate; galactosyl-(glucosyl)2-(heptosyl)3-Kdo2-lipid A-bisphosphate 	; galactosyl-(glucosyl)3-(heptosyl)3-Kdo2-lipid A-bisphosphate 	; galactosyl-glucosyl-(heptosyl)3-Kdo2-lipid A-bisphosphate 	; Glucosamine-1P; Glucosamine 6-phosphate; glucosyl-(heptosyl)2-Kdo2-lipid A; glucosyl-(heptosyl)2-Kdo2-lipid A-phosphate; glucosyl-(heptosyl)3-Kdo2-lipid A-bisphosphate 	; glucosyl-(heptosyl)3-Kdo2-lipid A-phosphate; heptosyl-Kdo2-lipid A; Hydrogen Ion; L-Glutamic acid; L-Glutamine;  lipid A-core; lipid A disaccharide 	; lipid IVA;  myristoyl-[acp]; N-Acetyl-glucosamine 1-phosphate; PE(12:0/10:0); Phosphate; Phosphoenolpyruvic acid; phosphoethanolamine-Kdo2-lipid A; Protein; Pyrophosphate; UDP-2-N,3-O-bis[(3R)-3-hydroxytetradecanoyl]-α-D-glucosamine; UDP-3-O-(3-hydroxymyristoyl)-α-D-glucosamine; UDP-3-O-[(3R)-3-hydroxymyristoyl]-N-acetyl-α-D-glucosamine; UDP-3-O-acyl-N-acetylglucosamine deacetylase; UDP-D-Galacto-1,4-furanose; UDP-α-D-galactose; Uridine 5'-monophosphate; Uridine diphosphate-N-acetylglucosamine; Uridine diphosphate glucose; Uridine triphosphate; Water; Xanthine; α-Kdo-(2→6)-lipid IVA